A KEGG organism pathway
Organism: Streptomyces cyanogenus (Prokaryotes > Bacteria > Actinomycetota > Streptomyces)
Projected from a reference pathway through KEGG orthologs, so not all of it need apply to this organism.

Genes
rpoB (S1361_23335): DNA-directed RNA polymerase subunit beta [K03043; EC 2.7.7.6]
rpoC (S1361_23340): DNA-directed RNA polymerase subunit beta' [K03046; EC 2.7.7.6]
rpoA (S1361_23575): DNA-directed RNA polymerase subunit alpha [K03040; EC 2.7.7.6]
rpoZ (S1361_08145): DNA-directed RNA polymerase subunit omega [K03060; EC 2.7.7.6]

This pathway is RNA polymerase - Streptomyces cyanogenus.
KEGG pathway scyg03020
Class: Genetic Information Processing > Transcription
